One subsystem of EMBL GEMs Millisia brevis NBRC 105863, a genome-scale metabolic model of Millisia brevis NBRC 105863: 20 reactions and 19 genes.
The model file names no subsystems; reactions are grouped by the subsystem or pathway that their identifiers have in BiGG, VMH, KEGG or MetaCyc, so a group may be only a fragment of its pathway.

reaction | equation | compartment | EC | gene rule | PMID
Homoserine O trans acetylase | Acetyl-CoA + L-Homoserine ⇌ CoA + O Acetyl L homoserine | cytosol | 2.3.1.31 | WP_066903470.1 or WP_066905671.1 | -
O acetylhomoserine  thiol  lyase | Hydrogen sulfide + O Acetyl L homoserine → Acetate + H+ + L-Homocysteine | cytosol | 2.5.1.49 | WP_066912252.1 | -
Adenosylhomocysteinase | S-Adenosyl-L-homocysteine + H2O ⇌ Adenosine + L-Homocysteine | cytosol | 3.3.1.1 | WP_066910790.1 | -
Cystathionine beta synthase | L-Homocysteine + L-Serine → L-Cystathionine + H2O | cytosol | 4.2.1.22 | WP_066905149.1 | -
Cystathionine b-lyase | L-Cystathionine + H2O → L-Homocysteine + Ammonium + Pyruvate | cytosol | 4.4.1.8 | WP_066905408.1 or WP_084351281.1 | -
Homocysteine S-methyltransferase | S-Adenosyl-L-methionine + L-Homocysteine → S-Adenosyl-L-homocysteine + H+ + L-Methionine | cytosol | 2.1.1.10 | WP_066911528.1 | -
S-adenosylhomocysteine nucleosidase | S-Adenosyl-L-homocysteine + H2O → Adenine + S-Ribosyl-L-homocysteine | cytosol | 3.2.2.9 | WP_066907629.1 | -
Cytosine 5 methyltransferase | S-Adenosyl-L-methionine + Cytosine ⇌ S-Adenosyl-L-homocysteine + H+ + 5-Methylcytosine | cytosol | 2.1.1.37 | - | -
Methionine adenosyltransferase | ATP + H2O + L-Methionine → S-Adenosyl-L-methionine + Phosphate + Diphosphate | cytosol | 2.5.1.6 | WP_066904197.1 | -
Methionine g lyase | H2O + L-Methionine → 2-Oxobutanoate + Ammonium + Methanethiol | cytosol | 4.4.1.11 | WP_066912252.1 | -
Methionine oxidation (spontaneous) | Hydrogen peroxide + L-Methionine → H2O + L-Methionine Sulfoxide | cytosol | - | none (spontaneous) | -
L-methionine-S-oxide reductase | L-Methionine Sulfoxide + Reduced thioredoxin → H2O + L-Methionine + Oxidized thioredoxin | cytosol | 1.8.4.14 | WP_066905156.1 or (WP_066903211.1 and WP_066912119.1) or (WP_066909889.1 and WP_066912119.1) or (WP_066912119.1 and WP_066912800.1) | -
Methionine oxidation 2 (spontaneous) | Hydrogen peroxide + L-Methionine → H2O + L-methionine-R-sulfoxide | cytosol | - | none (spontaneous) | -
L-methionine-R-sulfoxide reductase | L-methionine-R-sulfoxide + Reduced thioredoxin → H2O + L-Methionine + Oxidized thioredoxin | cytosol | 1.8.4.14 | WP_066903912.1 | -
Methionine synthase | 5-Methyltetrahydrofolate + L-Homocysteine → H+ + L-Methionine + 5,6,7,8-Tetrahydrofolate | cytosol | 2.1.1.13 | WP_066913681.1 | -
Metb1 | L-Cysteine + O Acetyl L homoserine → Acetate + L-Cystathionine + H+ | cytosol | 2.5.1.48 | WP_066912252.1 | -
Homoserine O-succinyltransferase | L-Homoserine + Succinyl-CoA → CoA + O-Succinyl-L-homoserine | cytosol | 2.3.1.46 | - | -
O-succinylhomoserine lyase (L-cysteine) | L-Cysteine + O-Succinyl-L-homoserine → L-Cystathionine + H+ + Succinate | cytosol | 2.5.1.48 | WP_066912252.1 or (WP_066905150.1 and WP_066908370.1) | -
O-succinylhomoserine lyase (H2S) | Hydrogen sulfide + O-Succinyl-L-homoserine → H+ + L-Homocysteine + Succinate | cytosol | 2.5.1.48 | WP_066912252.1 | -
O succinylhomoserine lyase  elimination   reversible | H2O + O-Succinyl-L-homoserine → 2-Oxobutanoate + H+ + Ammonium + Succinate | cytosol | 4.2.99.9 | WP_066912252.1 or (WP_066905150.1 and WP_066908370.1) | -

Genes: WP_066910790.1, WP_066907629.1, WP_066912252.1, WP_066905408.1, WP_084351281.1, WP_066905149.1, WP_066911528.1, WP_066903470.1, WP_066905671.1, WP_066904197.1, WP_066913681.1, WP_066905156.1, WP_066903211.1, WP_066912119.1, WP_066909889.1, WP_066912800.1, WP_066903912.1, WP_066905150.1, WP_066908370.1

Subsystem: Methionine Metabolism